Organism: Gallus gallus
Source: TargetScanHuman 8.0
Method: default predictions from seed matches in 3' UTRs; a lower score predicts stronger repression; sites lie in this species' sequence aligned to the human 3' UTR, and genes are matched by the human symbol

Cumulative weighted context++ score -0.4 or lower (44):
- ACSL3 (acyl-CoA synthetase long chain family member 3)
- ANKRD52 (ankyrin repeat domain 52)
- ANKS1A (ankyrin repeat and sterile alpha motif domain containing 1A)
- BGN (biglycan)
- BTF3 (basic transcription factor 3)
- C2CD5 (C2 calcium dependent domain containing 5)
- CASZ1 (castor zinc finger 1)
- CCDC6 (coiled-coil domain containing 6)
- CDK8 (cyclin dependent kinase 8)
- E2F7 (E2F transcription factor 7)
- EPC2 (enhancer of polycomb homolog 2)
- EZH2 (enhancer of zeste 2 polycomb repressive complex 2 subunit)
- FAM110B (family with sequence similarity 110 member B)
- GPR52 (G protein-coupled receptor 52)
- HGF (hepatocyte growth factor)
- HMGA2 (high mobility group AT-hook 2)
- HOMER1 (homer scaffolding protein 1)
- HOXA9 (homeobox A9)
- INHBB (inhibin beta B subunit)
- KCNJ2 (Potassium inwardly rectifying channel subfamily J member 2)
- KIAA2013 (KIAA2013)
- MAPK4 (mitogen-activated protein kinase 4)
- MTPN (myotrophin)
- NEK6 (NIMA related kinase 6)
- OSBPL11 (oxysterol binding protein like 11)
- PTEN (phosphatase and tensin homolog)
- RAP2C (RAP2C, member of RAS oncogene family)
- RLIM (ring finger protein, LIM domain interacting)
- RP1-170O19.20
- SENP5 (SUMO1/sentrin specific peptidase 5)
- SLC38A2 (solute carrier family 38 member 2)
- SNN (stannin)
- SOCS2 (suppressor of cytokine signaling 2)
- ST6GAL2 (ST6 beta-galactoside alpha-2,6-sialyltransferase 2)
- STK39 (serine/threonine kinase 39)
- STRBP (spermatid perinuclear RNA binding protein)
- TBC1D4 (TBC1 domain family member 4)
- TFDP3
- TOB1 (transducer of ERBB2, 1)
- TRPC3 (transient receptor potential cation channel subfamily C member 3)
- ULK1 (unc-51 like autophagy activating kinase 1)
- ZDHHC6 (zinc finger DHHC-type containing 6)
- ZFC3H1 (zinc finger C3H1-type containing)
- ZNF598 (zinc finger protein 598)

Score from -0.4 to -0.2 (137):
NAB1, PAK2, SEMA6D, SLC38A1, ERO1B, PURA, THSD7A, PMEPA1, PPP4R1, MAEA, DDX3Y, IPO7, SFMBT2, XKR4, PFKFB3, MEX3B, PELI2, COL1A2, PHAF1, TRIB2, RCOR1, RELCH, KPNA2, HOXA5, MICAL3,
KLF4, TET1, SRGAP1, EPC1, RNF6, VGLL4, KPNA6, PCGF3, SSFA2, SLC6A6, CELSR1, TNKS2, EDRF1, CCNJ, CDK2AP1, FHIP1A, CCNJL, FRMD4B, TET2, INHBA, LUZP6, KIAA1239, ZBTB18, ADAM17, LARP1,
ANKS1B, ELAVL2, PIGG, DLG5, DIDO1, APP, ADAM12, PIM1, GALNT10, JAG1, NETO1, ZSWIM6, CAMSAP1, RASSF3, WHSC1, BHLHE22, HOXD4, ARPP19, ZNF385B, RASGEF1A, PRKX, ADAMTS18, FAM20C, DMRT3, HSPA8,
PPP3CB, HOXD13, CCND2, PHF21A, BHLHE40, VDAC1, CELF2, METAP2, JARID2, ZDHHC18, CPED1, CCN2, GRHL3, ZBTB7C, UBN2, GAD2, TET3, MDN1, TFAP2A, DNAH10OS, NIPBL, ZCCHC24, SLC25A16, YPEL1, GTF2A1,
STYX, LSM12, ABL2, POM121C, PPP3R1, SULF1, ZFX, PIK3R3, ZCCHC2, RTN1, LIN28B, TPPP, ASCL2, CDH20, FBXO28, MITF, SMAD1, KBTBD8, SERBP1, RPS6KA6, UBE2E2, MAP1A, CDKN1C, SCAF8, KCNH7,
RANBP9, KIF2A, DNAJA2, KCNQ4, UGT8, TESK2, SH3RF1, CSNK1G1, USP3, AZIN1, GNA13, RGS17

Score weaker than -0.2, or not scored (252):
ABCA1 ADAM10 ADAM23 ADAMTS19 AGPAT5 ANK2 ANKIB1 ANKRD11 AP5M1 ARF6 ARFGEF1 ARHGAP21 ARHGEF3 ARID2 ATAD2B ATP10A ATXN1 ATXN7 BAZ2B BBX BHLHE41 BICD2 BRWD3 BTBD7 C10orf12
CACNA1C CAMSAP2 CAPZB CARMIL1 CBX8 CCDC171 CCND1 CCNL2 CCSER2 CDH11 CDH2 CDH4 CDK13 CELF1 CEMIP2 CEP350 CHD1 CHD5 CHSY1 CNR1 COL11A1 COL22A1 COL8A2 COPS2 CPEB2
CPEB3 CPEB4 CREBBP CREBRF CREBZF DAPK1 DDX17 DDX3X DGKH DNMT3A DR1 DYRK1A EIF3A EIF4G2 ENOSF1 ENOX1 EP300 EPB41L3 EPHA5 EPHA7 EPS15 ERC2 ERP29 ESRRG ETF1
EVX2 EXT1 FAM49B FANCA FBXO11 FIGN FNBP1 FOSL2 FOXP2 FUBP1 G3BP2 GAB1 GALNT7 GAN GDNF GLTSCR1L GNAL GRIN2B GSK3A HECTD4 HIPK1 HIPK2 HS2ST1 HSPA4L HUNK
IGF1 ITPR1 KAZN KCNE4 KDM6A KMT2C KPNA3 KRT222 LARP4B LDLRAD4 LEF1 LHX1 LINGO1 LNPK LOC107048990 LOX LRCH1 MAB21L1 MAN2A1 MAP1B MAP2 MAP3K1 MAP3K9 MAP7 MARK1
MATR3 MBD5 MED13L MEF2C MFSD14A MFSD6 MGAT4A MIER3 MLLT3 MMP16 MPP6 MPRIP MSTN MTDH NAA15 NABP1 NHS NHSL1 NKX2-5 NLGN1 NLK NOVA1 NRG2 ONECUT3 OTUD4
PAN3 PAX5 PCNX1 PDCD10 PDE4D PDHB PGRMC2 PHF20L1 PHF3 PHF6 PHLDB2 PHRF1 PIAS1 PITPNC1 PLCB1 PLOD2 PLXNA2 PPIG PPM1H PPP2R5A PRKG1 PTP4A1 PTPRD PWWP2A RAB11A
RAB9A RBM24 RBM47 RBMS1 RFX3 ROCK1 RORA RP11-766F14.2 RTF1 SACS SALL1 SBNO1 SCAI SCAMP1 SCML4 SESN3 SHC4 SHH SHISA9 SLC17A6 SLC24A4 SLC30A7 SLC35A3 SLC45A4 SLC4A4
SMARCA5 SOX5 SOX6 SRSF11 SSX2IP ST18 STK4 STRADB STT3B STXBP5 TAB2 TASOR TBL1XR1 TCF12 TCF7L2 TFAP2E TMCC1 TMEM248 TMEM260 TNFRSF21 TNPO1 TNRC6A TNRC6B TNRC6C TP53INP1
TP53INP2 TRPS1 TSLIG3A UBE2D1 UBE2QL1 UBE3A UBE4B UBR3 ULK2 USP15 USP22 USP27X USP9 UTY VDAC3 WAPL WHSC1L1 WNK1 YWHAE ZBTB37 ZEB2 ZFHX3 ZFHX4 ZNF462 ZNF469
ZNF516 ZNF608

microRNA family: miR-26-5p (seed UCAAGUA)
Members: gga-miR-26a-5p UUCAAGUAAUCCAGGAUAGGC
